EMBL GEMs Thermosipho melanesiensis BI429: Amino Acid Metabolism
Organism: Thermosipho melanesiensis BI429
3 reactions and 2 genes.
The model file names no subsystems; reactions are grouped by the subsystem or pathway that their identifiers have in BiGG, VMH, KEGG or MetaCyc, so a group may be only a fragment of its pathway.

- ATP + CoA + 4-Hydroxyphenylacetate → AMP + Diphosphate + 4 Hydroxyphenylacetyl CoA C29H42N7O18P3S in the cytosol. Phenylacetate-CoA ligase (hydroxyphenylacetate) (EC 6.2.1.-), no gene assigned.
- ATP + CoA + Indole 3 acetate → AMP + Diphosphate + S-2-(indol-3-yl)acetyl-CoA in the cytosol. Phenylacetate-CoA ligase (indoleacetate), no gene assigned.
- Glyceraldehyde 3-phosphate + L-Glutamine + Alpha-D-Ribose 5-phosphate → L-Glutamate + H+ + 3 H2O + Phosphate + Pyridoxal 5'-phosphate in the cytosol. Pyridoxal-5-phosphate synthase, encoded by WP_012058050.1 and WP_012058051.1.

Genes: WP_012058050.1, WP_012058051.1